L-arginine biosynthesis in Litorimonas taeanensis

Class: Amino-acid biosynthesis. Proteins placed by automatic annotation (unreviewed entries).

Sub-pathway: N(2)-acetyl-L-ornithine from L-glutamate
Step 1 of 4: amino-acid N-acetyltransferase (EC 2.3.1.1); glutamate N-acetyltransferase (EC 2.3.1.35). Genes: argJ (DES40_2373, A0A420WF16)
  L-glutamate + acetyl-CoA = N-acetyl-L-glutamate + CoA + H(+) [RHEA:24292]
  N(2)-acetyl-L-ornithine + L-glutamate = N-acetyl-L-glutamate + L-ornithine [RHEA:15349]
Step 2 of 4: acetylglutamate kinase (EC 2.7.2.8). Genes: argB (DES40_2040, A0A420WDZ8)
  N-acetyl-L-glutamate + ATP = N-acetyl-L-glutamyl 5-phosphate + ADP [RHEA:14629]
Step 3 of 4: N-acetyl-gamma-glutamyl-phosphate reductase (EC 1.2.1.38). Genes: argC (DES40_0734, A0A420WKI7)
  N-acetyl-L-glutamate 5-semialdehyde + phosphate + NADP(+) = N-acetyl-L-glutamyl 5-phosphate + NADPH + H(+) [RHEA:21588]
Step 4 of 4: acetylornithine transaminase (EC 2.6.1.11). Genes: argD (DES40_1174, A0A420WLE0)
  N(2)-acetyl-L-ornithine + 2-oxoglutarate = N-acetyl-L-glutamate 5-semialdehyde + L-glutamate [RHEA:18049]

Sub-pathway: carbamoyl phosphate from bicarbonate
Step 1 of 1: carbamoyl-phosphate synthase (glutamine-hydrolyzing) (EC 6.3.5.5). Genes: carA (DES40_0106, A0A420WIQ3)
  hydrogencarbonate + L-glutamine + 2 ATP + H2O = carbamoyl phosphate + L-glutamate + 2 ADP + phosphate + 2 H(+) [RHEA:18633]
  L-glutamine + H2O = L-glutamate + NH4(+) [RHEA:15889]
Step 1 of 1: carbamoyl-phosphate synthase (glutamine-hydrolyzing) (EC 6.3.5.5); carbamoyl-phosphate synthase (ammonia) (EC 6.3.4.16). Genes: carB (DES40_0109, A0A420WIH3)
  hydrogencarbonate + L-glutamine + 2 ATP + H2O = carbamoyl phosphate + L-glutamate + 2 ADP + phosphate + 2 H(+) [RHEA:18633]
  hydrogencarbonate + NH4(+) + 2 ATP = carbamoyl phosphate + 2 ADP + phosphate + 2 H(+) [RHEA:18029]

Sub-pathway: L-arginine from L-ornithine and carbamoyl phosphate
Step 2 of 3: argininosuccinate synthase (EC 6.3.4.5). Genes: argG (DES40_2171, A0A420WEC7)
  L-citrulline + L-aspartate + ATP = 2-(N(omega)-L-arginino)succinate + AMP + diphosphate + H(+) [RHEA:10932]
Step 3 of 3: argininosuccinate lyase (EC 4.3.2.1). Genes: argH (DES40_1645, A0A420WD66)
  2-(N(omega)-L-arginino)succinate = fumarate + L-arginine [RHEA:24020]
